Organism: Humulus lupulus

Inferred computationally, by protein orthology, from the curated rice pathway; names of forms and residue numbers follow that pathway's proteins.

Steps (the source gives no order):

1. Lipoxygenase
Reaction: LINA + O2 => 13-HPOD
Compartment: cytosol
Where:
  LINA = linoleic acid
  13-HPOD = 13(S)-HPODE

2. O2+linolenate->13-HPOT
Reaction: ALA + O2 => 13-HPOT
Compartment: cytosol
Catalysed by: Linoleate 13S-lipoxygenase., linoleate 13S-lipoxygenase activity (EC 1.13.11.12)
Where:
  ALA = alpha-linolenic acid
  13-HPOT = (9Z,11E,13S,15Z)-13-hydroperoxyoctadeca-9,11,15-trienoic acid
  Linoleate 13S-lipoxygenase. = any of HUMLU_hap_002306F_002.g3.t1, Homologues of lipoxygenase protein (LOC_OS04G37430.1), HUMLU_hap_001768F_004.g2.t1, HUMLU_hap_000469F_007.g1.t1
  Homologues of lipoxygenase protein (LOC_OS04G37430.1) = any of HUMLU_hap_001768F_004.g3.t1, HUMLU_hap_008903F_001.g1.t1, HUMLU_hap_004254F_001.g1.t1, HUMLU_hap_005166F_003.g1.t1, HUMLU_hap_008903F_001.g2.t2

Participating genes (8): HUMLU_hap_000469F_007.g1.t1, HUMLU_hap_001768F_004.g2.t1, HUMLU_hap_001768F_004.g3.t1, HUMLU_hap_002306F_002.g3.t1, HUMLU_hap_004254F_001.g1.t1, HUMLU_hap_005166F_003.g1.t1, HUMLU_hap_008903F_001.g1.t1, HUMLU_hap_008903F_001.g2.t2

Pathway: 13-LOX and 13-HPL pathway
Plant Reactome R-HLH-1119618; GO: lipoxygenase pathway (GO:0019372)

Parent pathway: Secondary metabolism